Phospholipid biosynthesis in Alloyangia pacifica YSBP01

Genome GCF_003111685.1 (Alphaproteobacteria); 7 of 8 orthologous groups present.

- PlsC, 1-acyl-sn-glycerol-3-phosphate acyltransferase (COG0204; EC 2.3.1.51): CEW88_RS08940 (WP_108966055.1, 282 aa), CEW88_RS11255 (WP_108966844.1, 245 aa)
  a 1-acyl-sn-glycero-3-phosphate + an acyl-CoA = a 1,2-diacyl-sn-glycero-3-phosphate + CoA
- CdsA, CDP-diglyceride synthetase (COG0575; EC 2.7.7.41): CEW88_RS07280 (WP_108965502.1, 263 aa)
  a 1,2-diacyl-sn-glycero-3-phosphate + CTP + H(+) = a CDP-1,2-diacyl-sn-glycerol + diphosphate
- Cls, Phosphatidylserine/phosphatidylglycerophosphate/cardiolipin synthase (COG1502; EC 2.7.8.8): CEW88_RS11480 (WP_108966918.1, 472 aa), CEW88_RS11885 (WP_108967041.1, 495 aa), CEW88_RS16225 (WP_159099641.1, 508 aa), CEW88_RS21195 (WP_108970427.1, 513 aa)
  a CDP-1,2-diacyl-sn-glycerol + L-serine = a 1,2-diacyl-sn-glycero-3-phospho-L-serine + CMP + H(+)
- Psd, Phosphatidylserine decarboxylase (COG0688; EC 4.1.1.65): CEW88_RS11755 (WP_108967003.1, 228 aa)
  a 1,2-diacyl-sn-glycero-3-phospho-L-serine + H(+) = a 1,2-diacyl-sn-glycero-3-phosphoethanolamine + CO2
- PgsA, Phosphatidylglycerophosphate synthase (COG0558; EC 2.7.8.5): CEW88_RS01520 (WP_108964379.1, 221 aa), CEW88_RS03120 (WP_108964640.1, 201 aa), CEW88_RS20005 (WP_108970131.1, 246 aa)
  a CDP-1,2-diacyl-sn-glycerol + sn-glycerol 3-phosphate = a 1,2-diacyl-sn-glycero-3-phospho-(1'-sn-glycero-3'-phosphate) + CMP + H(+)
- PgpA, Phosphatidylglycerophosphatase A (COG1267; EC 3.1.3.27): CEW88_RS08210 (WP_108965811.1, 161 aa)
  a 1,2-diacyl-sn-glycero-3-phospho-(1'-sn-glycero-3'-phosphate) + H2O = a 1,2-diacyl-sn-glycero-3-phospho-(1'-sn-glycerol) + phosphate
- PgpB, Membrane-associated phospholipid phosphatase (COG0671; EC 3.1.3.27): CEW88_RS22500 (WP_108970630.1, 664 aa)
  a 1,2-diacyl-sn-glycero-3-phospho-(1'-sn-glycero-3'-phosphate) + H2O = a 1,2-diacyl-sn-glycero-3-phospho-(1'-sn-glycerol) + phosphate
Not found in this genome: PlsB (COG2937)
